# Cadherin signaling - Plasmodium malariae
KEGG pathway pmal04519
Organism: Plasmodium malariae (Eukaryotes > Protists > Alveolates > Apicomplexans)
Projected from a reference pathway through KEGG orthologs, so not all of it need apply to this organism.

Interactions and regulation (reference wiring, genes placed by orthology)
* ARC40 activates ACT1.

Genes
* GSK3 (PMUG01_08043800): glycogen synthase kinase 3, putative [K03083; EC 2.7.11.26]
* ACT1 (PMUG01_14079300): actin I, putative [K05692]
* MAPK2 (PMUG01_09023300): mitogen-activated protein kinase 2, putative [K04371; EC 2.7.11.24]
* 14-3-3I (PMUG01_05033000): 14-3-3 protein, putative [K06630]
* PMUG01_11024000: 14-3-3 protein, putative [K06630]
* ARC40 (PMUG01_09028100): actin-related protein 2/3 complex subunit 1, putative [K05757]
* PP1 (PMUG01_13044000): serine/threonine protein phosphatase PP1, putative [K06269; EC 3.1.3.16]
* MyoA (PMUG01_12022300): myosin A, putative [K10356]
